Organism: Arabidopsis thaliana
Source: MapMan bin assignment (PLAZA 5.0)

Genes assigned to this bin (1):
- AT2G44830 (Protein kinase superfamily protein)

MapMan bin: Multi-process regulation > Programmed Cell Death (PCD) system > PCD suppressor protein kinase (ADI3)
Identifier: 27.2.7
Parent bin: Multi-process regulation > Programmed Cell Death (PCD) system
